IMP biosynthesis via de novo pathway in Knoellia locipacati

Class: Purine metabolism. Proteins placed by automatic annotation (unreviewed entries).

Sub-pathway: IMP from 5-formamido-1-(5-phospho-D-ribosyl)imidazole-4-carboxamide
Step 1 of 1: IMP cyclohydrolase (EC 3.5.4.10); phosphoribosylaminoimidazolecarboxamide formyltransferase (EC 2.1.2.3). Genes: purH (KLO01_04970, A0A512SWW1)
  IMP + H2O = 5-formamido-1-(5-phospho-D-ribosyl)imidazole-4-carboxamide [RHEA:18445]
  (6R)-10-formyltetrahydrofolate + 5-amino-1-(5-phospho-beta-D-ribosyl)imidazole-4-carboxamide = 5-formamido-1-(5-phospho-D-ribosyl)imidazole-4-carboxamide + (6S)-5,6,7,8-tetrahydrofolate [RHEA:22192]

Sub-pathway: N(1)-(5-phospho-D-ribosyl)glycinamide from 5-phospho-alpha-D-ribose 1-diphosphate
Step 1 of 2: amidophosphoribosyltransferase (EC 2.4.2.14). Genes: purF (KLO01_08590, A0A512SXX4)
  5-phospho-beta-D-ribosylamine + L-glutamate + diphosphate = 5-phospho-alpha-D-ribose 1-diphosphate + L-glutamine + H2O [RHEA:14905]
Step 2 of 2: phosphoribosylamine--glycine ligase (EC 6.3.4.13). Genes: purD (KLO01_08830, A0A512SY27)
  5-phospho-beta-D-ribosylamine + glycine + ATP = N(1)-(5-phospho-beta-D-ribosyl)glycinamide + ADP + phosphate + H(+) [RHEA:17453]

Sub-pathway: N(2)-formyl-N(1)-(5-phospho-D-ribosyl)glycinamide from N(1)-(5-phospho-D-ribosyl)glycinamide (10-formyl THF route)
Step 1 of 1: phosphoribosylglycinamide formyltransferase 1 (EC 2.1.2.2). Genes: purN (KLO01_04980, A0A512SWY0)
  N(1)-(5-phospho-beta-D-ribosyl)glycinamide + (6R)-10-formyltetrahydrofolate = N(2)-formyl-N(1)-(5-phospho-beta-D-ribosyl)glycinamide + (6S)-5,6,7,8-tetrahydrofolate + H(+) [RHEA:15053]

Sub-pathway: 5-amino-1-(5-phospho-D-ribosyl)imidazole from N(2)-formyl-N(1)-(5-phospho-D-ribosyl)glycinamide
Step 1 of 2: phosphoribosylformylglycinamidine synthase (EC 6.3.5.3). Genes: purL (KLO01_08730, A0A512SY21)
  N(2)-formyl-N(1)-(5-phospho-beta-D-ribosyl)glycinamide + L-glutamine + ATP + H2O = 2-formamido-N(1)-(5-O-phospho-beta-D-ribosyl)acetamidine + L-glutamate + ADP + phosphate + H(+) [RHEA:17129]
Step 2 of 2: phosphoribosylformylglycinamidine cyclo-ligase (EC 6.3.3.1). Genes: purM (KLO01_08580, A0A512SXX3)
  2-formamido-N(1)-(5-O-phospho-beta-D-ribosyl)acetamidine + ATP = 5-amino-1-(5-phospho-beta-D-ribosyl)imidazole + ADP + phosphate + H(+) [RHEA:23032]

Sub-pathway: 5-amino-1-(5-phospho-D-ribosyl)imidazole-4-carboxylate from 5-amino-1-(5-phospho-D-ribosyl)imidazole (N5-CAIR route)
Step 1 of 2: 5-(carboxyamino)imidazole ribonucleotide synthase (EC 6.3.4.18). Genes: purK (KLO01_03740, A0A512SWL6)
  5-amino-1-(5-phospho-beta-D-ribosyl)imidazole + hydrogencarbonate + ATP = 5-carboxyamino-1-(5-phospho-D-ribosyl)imidazole + ADP + phosphate + 2 H(+) [RHEA:19317]
Step 2 of 2: 5-(carboxyamino)imidazole ribonucleotide mutase (EC 5.4.99.18). Genes: purE (KLO01_03730, A0A512SWJ3)
  5-carboxyamino-1-(5-phospho-D-ribosyl)imidazole + H(+) = 5-amino-1-(5-phospho-D-ribosyl)imidazole-4-carboxylate [RHEA:13193]

Sub-pathway: 5-amino-1-(5-phospho-D-ribosyl)imidazole-4-carboxamide from 5-amino-1-(5-phospho-D-ribosyl)imidazole-4-carboxylate
Step 1 of 2: phosphoribosylaminoimidazolesuccinocarboxamide synthase (EC 6.3.2.6). Genes: purC (KLO01_08750, A0A512SXZ9)
  5-amino-1-(5-phospho-D-ribosyl)imidazole-4-carboxylate + L-aspartate + ATP = (2S)-2-[5-amino-1-(5-phospho-beta-D-ribosyl)imidazole-4-carboxamido]succinate + ADP + phosphate + 2 H(+) [RHEA:22628]
Step 2 of 2: adenylosuccinate lyase (EC 4.3.2.2). Genes: KLO01_15120 (A0A512SZS2)
  (2S)-2-[5-amino-1-(5-phospho-beta-D-ribosyl)imidazole-4-carboxamido]succinate = 5-amino-1-(5-phospho-beta-D-ribosyl)imidazole-4-carboxamide + fumarate [RHEA:23920]
  N(6)-(1,2-dicarboxyethyl)-AMP = fumarate + AMP [RHEA:16853]

Sub-pathway: formate from 10-formyl-5,6,7,8-tetrahydrofolate
Step 1 of 1: formyltetrahydrofolate deformylase (EC 3.5.1.10). Genes: purU (KLO01_22130, A0A512T1T2)
  (6R)-10-formyltetrahydrofolate + H2O = (6S)-5,6,7,8-tetrahydrofolate + formate + H(+) [RHEA:19833]
